Starch and sucrose metabolism in Blastococcus massiliensis AP3
Subsystem of AGORA2 Blastococcus massiliensis AP3, a genome-scale metabolic model of Blastococcus massiliensis AP3, version 2.01. It holds 22 reactions and 13 genes.

- cellobiose + Water -> 2 D-glucose in the cytosol. 1,4-beta-D-Glucan glucohydrolase (EC 3.2.1.21), encoded by g.208017.CDS.1152.
- Water + alpha-Methyl-D-glucoside <-> D-glucose + methanol in the cytosol. beta-glucosidase (methyl-alpha-D-glucoside) (EC 3.2.1.21), encoded by g.208017.CDS.1152.
- Water + beta-Methylglucoside <-> D-glucose + methanol in the cytosol. beta-glucosidase (EC 3.2.1.21), encoded by g.208017.CDS.1152.
- Maltose + hydrogenphosphate <-> beta D-Glucose 1-phosphate + D-glucose in the cytosol. Maltose phosphorylase (EC 2.4.1.8), encoded by g.208017.CDS.2592 and g.208017.CDS.2592.
- hydrogenphosphate + Trehalose <-> beta D-Glucose 1-phosphate + D-glucose in the cytosol. alpha,alpha-Trehalose:orthophosphate beta-D-glucosyltransferase (EC 2.4.1.64), encoded by g.208017.CDS.2592 and g.208017.CDS.2592.
- Dextrin + 5 Water -> 6 D-glucose in the cytosol. Maltodextrin glucosidase (dextrin) (EC 3.2.1.20), encoded by g.208017.CDS.2517.
- Glycogen + hydrogenphosphate -> D-Glucose 1-phosphate in the cytosol. glycogen phosphorylase, encoded by g.208017.CDS.1360.
- 3-Phospho-D-glyceroyl phosphate + D-Glucose 1-phosphate <-> 3-Phospho-D-glycerate + Alpha-D-Glucose 1,6-bisphosphate in the cytosol. 3 phospho D glyceroyl phosphate alpha D glucose 1 phosphate 6 phosphotransferase, encoded by g.208017.CDS.278.
- Water + Isomaltose, Brachiose -> 2 D-glucose in the cytosol. Isomaltose 6-alpha-D-glucanohydrolase (EC 3.2.1.10), encoded by g.208017.CDS.2517.
- D-Glucose 6-phosphate + UDPglucose -> proton + alpha,alpha-Trehalose 6-phosphate + UDP in the cytosol. alpha,alpha-trehalose-phosphate synthase (UDP-forming) (EC 2.4.1.15), encoded by g.208017.CDS.2737.
- Water + alpha,alpha-Trehalose 6-phosphate -> hydrogenphosphate + Trehalose in the cytosol. trehalose-phosphatase (EC 3.1.3.12), encoded by g.208017.CDS.2690.
- Trehalose <-> Maltose in the cytosol. maltose trehalose isomerase (EC 5.4.99.16), encoded by (g.208017.CDS.226 or g.208017.CDS.1496) or (g.208017.CDS.2255 or g.208017.CDS.3357).
- Maltose + maltotriose -> D-glucose + Maltotetraose in the cytosol. Amylomaltase (maltotriose) (EC 2.4.1.25), encoded by g.208017.CDS.139.
- Maltose + Maltotetraose -> D-glucose + maltopentaose in the cytosol. Amylomaltase (maltotetraose) (EC 2.4.1.25), encoded by g.208017.CDS.139.
- Maltose + maltopentaose -> D-glucose + Maltohexaose in the cytosol. Amylomaltase (maltopentaose) (EC 2.4.1.25), encoded by g.208017.CDS.139.
- Maltose + Maltohexaose -> D-glucose + maltoheptaose in the cytosol. Amylomaltase (maltohexaose) (EC 2.4.1.25), encoded by g.208017.CDS.139.
- Water + maltoheptaose -> D-glucose + Maltohexaose in the cytosol. Maltodextrin glucosidase (maltoheptaose) (EC 3.2.1.1), encoded by g.208017.CDS.2517.
- Water + Maltohexaose -> D-glucose + maltopentaose in the cytosol. Maltodextrin glucosidase (maltohexaose) (EC 3.2.1.1), encoded by g.208017.CDS.2517.
- Water + maltopentaose -> D-glucose + Maltotetraose in the cytosol. Maltodextrin glucosidase (maltopentaose) (EC 3.2.1.1), encoded by g.208017.CDS.2517.
- Water + Maltotetraose -> D-glucose + maltotriose in the cytosol. Maltodextrin glucosidase (maltotetraose) (EC 3.2.1.1), encoded by g.208017.CDS.2517.
- Water + maltotriose -> D-glucose + Maltose in the cytosol. Maltodextrin Glucosidase (Maltotriose) (EC 3.2.1.20), encoded by g.208017.CDS.2517.
- Water + Maltose -> 2 D-glucose in the cytosol. Alpha-Glucosidase (EC 3.2.1.20), encoded by g.208017.CDS.2517 or g.208017.CDS.482.